External stimuli response > symbiont > arbuscule branching > transcription factor (RAD1)
Asparagus officinalis, MapMan bin assignment (PLAZA 5.0)

Identifier: 26.10.2.3
Parent bin: External stimuli response > symbiont > arbuscule branching

Genes assigned to this bin (1):
- evm.TU.AsparagusV1_03.1057.V1.1
